acyl-CoA hydrolysis

Organism: Musa acuminata
Source: BananaCyc enzyme list, placed on PMN pathways by enzyme name (computationally predicted pathway/genome database)

Identifier: PWY-5148
Synonyms: acyl-CoA thioesterase pathway
Pathway class: Fatty Acid and Lipid Biosynthesis
Evidence in the reference record: experimental

Summary (from the reference record of this pathway):
Acyl-CoA thioesterase hydrolyzes fatty acyl-CoAs to free fatty acids. In eukaryotes, the enzyme activity has been detected in the cytosol, ER, mitochondrion and peroxisome. In prokaryotes, the enzymes activity is localized in the periplasm and cytosol. The physiological roles of acyl-CoA thioesterase remain unclear. Works in animal and yeast shed some preliminary clue about the involvement of the enzyme in fatty acid oxidation. ACH2 is the first cloned plant acyl-CoA thioesterase[PMID 14660652]. The gene is highly expressed in mature tissues rather than in germinating seedlings where fatty acid beta-oxidation predominantly occurs. It indicates the role of ACH2 is not linked to fatty acid oxidation.

Steps:
1. a 2,3,4-saturated fatty acyl CoA + H2O => a 2,3,4-saturated fatty acid + coenzyme A + H+ (EC 3.1.2.20; THIOESTER-RXN; location: periplasm (sensu Gram-negative Bacteria), cytosol)
   enzyme: acyl-CoA thioesterase, encoded by MA10_G04000, MA10_G04010, MA10_G11040, MA05_G31210, MA08_G11220, MA04_G23720, MA09_G00350, MA09_G20230

Genes (8): MA10_G04000, MA10_G04010, MA10_G11040, MA05_G31210, MA08_G11220, MA04_G23720, MA09_G00350, MA09_G20230
